One subsystem of Gut microbiome atlas model msp_0260, a genome-scale metabolic model of Prevotella lascolaii (metagenomic species pangenome msp_0260): 5 reactions.
The model file names no subsystems; reactions are grouped by the subsystem or pathway that their identifiers have in BiGG, VMH, KEGG or MetaCyc, so a group may be only a fragment of its pathway.

1. 3-Fumarylpyruvate acylhydrolase, EC 3.7.1.5
   H2O + 3-Fumarylpyruvate -> Pyruvate + H+ + Fumarate  (cytosol)

2. 4-hydroxyphenylacetate,NADH:oxygen oxidoreductase (3-hydroxylating), EC 1.14.13.3
   NADH + O2 + H+ + 4-Hydroxyphenylacetate -> H2O + NAD + Homoprotocatechuate  (cytosol)

3. 4-Hydroxyphenylacetate:CoA ligase (AMP-forming), EC 6.2.1.30, 6.2.1.-
   ATP + CoA + H+ + 4-Hydroxyphenylacetate -> PPi + AMP + 4-Hydroxyphenylacetyl-CoA  (cytosol)

4. 3-Hydroxyphenylacetate,NADH:oxygen oxidoreductase (3-hydroxylating), EC 1.14.13.3
   NADH + O2 + H+ + 3-Hydroxyphenylacetate -> H2O + NAD + Homoprotocatechuate  (cytosol)

5. 3,4-Dihydroxyphenylethyleneglycol:NAD+ oxidoreductase, EC 1.1.1.1
   NADH + H+ + 3,4-Dihydroxymandelaldehyde -> NAD + 3,4-Dihydroxyphenylethyleneglycol  (cytosol)

Subsystem: Tyrosine metabolism